Transport, Inner Membrane in Knoellia subterranea KCTC 19937
Subsystem of EMBL GEMs Knoellia subterranea KCTC 19937, a genome-scale metabolic model of Knoellia subterranea KCTC 19937. It holds 96 reactions and 47 genes.
The model file names no subsystems; reactions are grouped by the subsystem or pathway that their identifiers have in BiGG, VMH, KEGG or MetaCyc, so a group may be only a fragment of its pathway.

1. 1,2 diacylglycerol transport via flipping (periplasm to cytoplasm, n-C16:0)
   1,2-Diacyl-sn-glycerol (dihexadecanoyl, n-C16:0) [periplasm] -> 1,2-Diacyl-sn-glycerol (dihexadecanoyl, n-C16:0) [cytosol]

2. 1,2 diacylglycerol transport via flipping (periplasm to cytoplasm, n-C18:0)
   1,2-Diacyl-sn-glycerol (dioctadecanoyl, n-C18:0) [periplasm] -> 1,2-Diacyl-sn-glycerol (dioctadecanoyl, n-C18:0) [cytosol]

3. 1,2 diacylglycerol transport via flipping (periplasm to cytoplasm, n-C18:1)
   1,2-Diacyl-sn-glycerol (dioctadec-11-enoyl, n-C18:1) [periplasm] -> 1,2-Diacyl-sn-glycerol (dioctadec-11-enoyl, n-C18:1) [cytosol]

4. 2-Acyl-sn-glycero-3-phosphoethanolamine (n-C12:0) transporter via facilitated diffusion (periplasm)
   2-Acyl-sn-glycero-3-phosphoethanolamine (n-C12:0) [periplasm] -> 2-Acyl-sn-glycero-3-phosphoethanolamine (n-C12:0) [cytosol]

5. 2-Acyl-sn-glycero-3-phosphoethanolamine (n-C14:0) transporter via facilitated diffusion (periplasm)
   2-Acyl-sn-glycero-3-phosphoethanolamine (n-C14:0) [periplasm] -> 2-Acyl-sn-glycero-3-phosphoethanolamine (n-C14:0) [cytosol]

6. 2-Acyl-sn-glycero-3-phosphoethanolamine (n-C14:1) transporter via facilitated diffusion (periplasm)
   2-Acyl-sn-glycero-3-phosphoethanolamine (n-C14:1) [periplasm] -> 2-Acyl-sn-glycero-3-phosphoethanolamine (n-C14:1) [cytosol]

7. 2-Acyl-sn-glycero-3-phosphoethanolamine (n-C16:0) transporter via facilitated diffusion (periplasm)
   2-Acyl-sn-glycero-3-phosphoethanolamine (n-C16:0) [periplasm] -> 2-Acyl-sn-glycero-3-phosphoethanolamine (n-C16:0) [cytosol]

8. 2-Acyl-sn-glycero-3-phosphoethanolamine (n-C18:0) transporter via facilitated diffusion (periplasm)
   2-Acyl-sn-glycero-3-phosphoethanolamine (n-C18:0) [periplasm] -> 2-Acyl-sn-glycero-3-phosphoethanolamine (n-C18:0) [cytosol]

9. 2-Acyl-sn-glycero-3-phosphoethanolamine (n-C18:1) transporter via facilitated diffusion (periplasm)
   2-Acyl-sn-glycero-3-phosphoethanolamine (n-C18:1) [periplasm] -> 2-Acyl-sn-glycero-3-phosphoethanolamine (n-C18:1) [cytosol]

10. 2-Acyl-sn-glycero-3-phosphoglycerol (n-C12:0) transporter via facilitated diffusion (periplasm)
   2-Acyl-sn-glycero-3-phosphoglycerol (n-C12:0) [periplasm] -> 2-Acyl-sn-glycero-3-phosphoglycerol (n-C12:0) [cytosol]

11. 2-Acyl-sn-glycero-3-phosphoglycerol (n-C14:0) transporter via facilitated diffusion (periplasm)
   2-Acyl-sn-glycero-3-phosphoglycerol (n-C14:0) [periplasm] -> 2-Acyl-sn-glycero-3-phosphoglycerol (n-C14:0) [cytosol]

12. 2-Acyl-sn-glycero-3-phosphoglycerol (n-C14:1) transporter via facilitated diffusion (periplasm)
   2-Acyl-sn-glycero-3-phosphoglycerol (n-C14:1) [periplasm] -> 2-Acyl-sn-glycero-3-phosphoglycerol (n-C14:1) [cytosol]

13. 2-Acyl-sn-glycero-3-phosphoglycerol (n-C16:0) transporter via facilitated diffusion (periplasm)
   2-Acyl-sn-glycero-3-phosphoglycerol (n-C16:0) [periplasm] -> 2-Acyl-sn-glycero-3-phosphoglycerol (n-C16:0) [cytosol]

14. 2-Acyl-sn-glycero-3-phosphoglycerol (n-C16:1) transporter via facilitated diffusion (periplasm)
   2-Acyl-sn-glycero-3-phosphoglycerol (n-C16:1) [periplasm] -> 2-Acyl-sn-glycero-3-phosphoglycerol (n-C16:1) [cytosol]

15. 2-Acyl-sn-glycero-3-phosphoglycerol (n-C18:0) transporter via facilitated diffusion (periplasm)
   2-Acyl-sn-glycero-3-phosphoglycerol (n-C18:0) [periplasm] -> 2-Acyl-sn-glycero-3-phosphoglycerol (n-C18:0) [cytosol]

16. 2-Acyl-sn-glycero-3-phosphoglycerol (n-C18:1) transporter via facilitated diffusion (periplasm)
   2-Acyl-sn-glycero-3-phosphoglycerol (n-C18:1) [periplasm] -> 2-Acyl-sn-glycero-3-phosphoglycerol (n-C18:1) [cytosol]

17. 4 hydroxyphenylacetate transport in via proton symport periplasm
   H+ [periplasm] + 4-Hydroxyphenylacetate [periplasm] -> H+ [cytosol] + 4-Hydroxyphenylacetate [cytosol]
   Genes: WP_035904409.1

18. Adenosine transport in via proton symport (periplasm)
   Adenosine [periplasm] + H+ [periplasm] <-> Adenosine [cytosol] + H+ [cytosol]

19. D-alanyl-D-alanine (DalaDala) transport via ABC system (periplasm)
   ATP [cytosol] + H2O [cytosol] + D-Alanyl-D-alanine [periplasm] -> ADP [cytosol] + D-Alanyl-D-alanine [cytosol] + H+ [cytosol] + Phosphate [cytosol]
   Genes: (WP_035902331.1 and WP_035902332.1 and WP_035902428.1 and WP_052111710.1 and WP_084763963.1) or (WP_035902331.1 and WP_035902428.1 and WP_035902432.1 and WP_052111710.1 and WP_084763963.1)

20. L-arginine transport out via proton antiport (cytoplasm to periplasm)
   L-Arginine [cytosol] + H+ [periplasm] -> H+ [cytosol] + L-Arginine [periplasm]
   Genes: WP_035905083.1

21. Arsenite efflux via ATP hydrolysis (periplasm), EC 3.6.3.16
   Arsenite [cytosol] + ATP [cytosol] + H2O [cytosol] -> ADP [cytosol] + H+ [cytosol] + Phosphate [cytosol] + Arsenite [periplasm]
   Genes: WP_035904322.1 or WP_035906899.1

22. Arsenate reversible transport via symport (periplasm)
   H+ [periplasm] + Arsenate [periplasm] <-> Arsenate [cytosol] + H+ [cytosol]
   Genes: WP_052112329.1

23. L-aspartate transport in via proton symport (periplasm)
   L-Aspartate [periplasm] + H+ [periplasm] -> L-Aspartate [cytosol] + H+ [cytosol]
   Genes: WP_035902950.1

24. L-Cysteinylglycine (Cys-Gly) transport via ABC system (periplasm)
   ATP [cytosol] + H2O [cytosol] + Cys-Gly [periplasm] -> ADP [cytosol] + Cys-Gly [cytosol] + H+ [cytosol] + Phosphate [cytosol]
   Genes: (WP_035902331.1 and WP_035902332.1 and WP_035902428.1 and WP_052111710.1 and WP_084763963.1) or (WP_035902331.1 and WP_035902428.1 and WP_035902432.1 and WP_052111710.1 and WP_084763963.1)

25. CO2 transporter via diffusion (periplasm)
   CO2 [periplasm] <-> CO2 [cytosol]
   Genes: none (spontaneous)

26. Copper transport via ABC system (periplasm), EC 3.6.3.4
   ATP [cytosol] + H2O [cytosol] + Cu2+ [periplasm] -> ADP [cytosol] + Cu2+ [cytosol] + H+ [cytosol] + Phosphate [cytosol]
   Genes: WP_035901662.1 and WP_035901663.1 and WP_035903134.1

27. L-cysteine export via facilitated transport
   L-Cysteine [cytosol] -> L-Cysteine [periplasm]
   Genes: WP_084764450.1

28. Cytidine transport in via proton symport (periplasm)
   Cytidine [periplasm] + H+ [periplasm] <-> Cytidine [cytosol] + H+ [cytosol]

29. D-alanine transport in via proton symport (periplasm)
   D-Alanine [periplasm] + H+ [periplasm] -> D-Alanine [cytosol] + H+ [cytosol]

30. D-lactate transport via proton symport (periplasm)
   H+ [periplasm] + D-Lactate [periplasm] <-> H+ [cytosol] + D-Lactate [cytosol]
   Genes: WP_035904149.1

31. Ethanol reversible transport via diffusion (periplasm)
   Ethanol [periplasm] <-> Ethanol [cytosol]
   Genes: none (spontaneous)

32. Fatty-acid--CoA ligase (isobutanoate transport via vectoral Co-A coupling)
   ATP [cytosol] + CoA [cytosol] + H+ [periplasm] + Isobutyrate [periplasm] -> AMP [cytosol] + H+ [cytosol] + Diphosphate [cytosol] + Isobutyryl-CoA [cytosol]

33. Fatty-acid--CoA ligase (butanoate transport via vectoral Co-A coupling)
   ATP [cytosol] + CoA [cytosol] + Butyrate (n-C4:0) [periplasm] + H+ [periplasm] -> AMP [cytosol] + Butanoyl-CoA [cytosol] + H+ [cytosol] + Diphosphate [cytosol]

34. Iron (II) transport via ABC system (GTP) (periplasm)
   GTP [cytosol] + H2O [cytosol] + Fe2+ [periplasm] -> Fe2+ [cytosol] + GDP [cytosol] + H+ [cytosol] + Phosphate [cytosol]
   Genes: WP_035907323.1

35. Iron (III) transport via ABC system (GTP) (periplasm)
   GTP [cytosol] + H2O [cytosol] + Fe3+ [periplasm] -> Fe3+ [cytosol] + GDP [cytosol] + H+ [cytosol] + Phosphate [cytosol]
   Genes: WP_035907323.1

36. Enterochelin transport2 via ABC system periplasm
   ATP [cytosol] + Enterochelin [cytosol] + H2O [cytosol] -> ADP [cytosol] + H+ [cytosol] + Phosphate [cytosol] + Enterochelin [periplasm]
   Genes: WP_084764309.1

37. Enterochelin transport (secretion)
   Enterochelin [cytosol] + H+ [periplasm] -> H+ [cytosol] + Enterochelin [periplasm]
   Genes: WP_035903777.1 or WP_052112107.1 or WP_052112294.1

38. D-gluconate transport via proton symport, reversible (periplasm)
   D-Gluconate [periplasm] + H+ [periplasm] <-> D-Gluconate [cytosol] + H+ [cytosol]

39. D-glucose transport in via proton symport (periplasm)
   D-Glucose [periplasm] + H+ [periplasm] -> D-Glucose [cytosol] + H+ [cytosol]
   Genes: WP_035904140.1

40. L-glutamate transport via proton symport, reversible (periplasm)
   L-Glutamate [periplasm] + H+ [periplasm] <-> L-Glutamate [cytosol] + H+ [cytosol]
   Genes: WP_035902950.1

41. Glycolate transport via proton symport, reversible (periplasm)
   Glycolate [periplasm] + H+ [periplasm] <-> Glycolate [cytosol] + H+ [cytosol]
   Genes: WP_035904149.1

42. Glycerol transport via channel (periplasm)
   Glycerol [cytosol] <-> Glycerol [periplasm]
   Genes: none (spontaneous)

43. Guanine transport via diffusion (periplasm)
   Guanine [periplasm] <-> Guanine [cytosol]

44. H2O transport via diffusion (periplasm)
   H2O [periplasm] <-> H2O [cytosol]
   Genes: WP_052112363.1 (can also be spontaneous)

45. Hexanoate transport via proton symport, reversible (periplasm)
   H+ [periplasm] + Hexanoate (n-C6:0) [periplasm] <-> H+ [cytosol] + Hexanoate (n-C6:0) [cytosol]

46. L-isoleucine transport via ABC system (periplasm)
   ATP [cytosol] + H2O [cytosol] + L-Isoleucine [periplasm] -> ADP [cytosol] + H+ [cytosol] + L-Isoleucine [cytosol] + Phosphate [cytosol]
   Genes: WP_035902930.1 and WP_035903182.1 and WP_035903184.1 and WP_035903185.1 and WP_035903404.1

47. Na+/myo-inositol symporter (periplasm)
   Myo-Inositol [periplasm] + Sodium [periplasm] -> Myo-Inositol [cytosol] + Sodium [cytosol]
   Genes: WP_035903634.1

48. Inosine transport in via proton symport (periplasm)
   H+ [periplasm] + Inosine [periplasm] <-> H+ [cytosol] + Inosine [cytosol]

49. L-leucine transport via ABC system (periplasm)
   ATP [cytosol] + H2O [cytosol] + L-Leucine [periplasm] -> ADP [cytosol] + H+ [cytosol] + L-Leucine [cytosol] + Phosphate [cytosol]
   Genes: WP_035902930.1 and WP_035903182.1 and WP_035903184.1 and WP_035903185.1 and WP_035903404.1

50. L-lactate reversible transport via proton symport (periplasm)
   H+ [periplasm] + L-Lactate [periplasm] <-> H+ [cytosol] + L-Lactate [cytosol]
   Genes: WP_035904149.1

51. L-lysine transport out via proton antiport (cytoplasm to periplasm)
   L-Lysine [cytosol] + H+ [periplasm] -> H+ [cytosol] + L-Lysine [periplasm]
   Genes: WP_035902796.1 or WP_035905083.1

52. Methanol reversible transport via diffusion (periplasm)
   Methanol [periplasm] <-> Methanol [cytosol]
   Genes: none (spontaneous)

53. Methanesulfonate transport via ABC system (periplasm)
   ATP [cytosol] + H2O [cytosol] + Methanesulfonate [periplasm] -> ADP [cytosol] + H+ [cytosol] + Methanesulfonate [cytosol] + Phosphate [cytosol]

54. Nitrate transport in via proton symport (periplasm)
   H+ [periplasm] + Nitrate [periplasm] -> H+ [cytosol] + Nitrate [cytosol]

55. Oxalate:Formate antiporter (periplasm)
   Formate [cytosol] + Oxalate [periplasm] <-> Oxalate [cytosol] + Formate [periplasm]

56. Phosphatidate transport via ABC system (n-C18:0, periplasm)
   ATP [cytosol] + H2O [cytosol] + 1,2-dioctadecanoyl-sn-glycerol 3-phosphate [cytosol] -> ADP [cytosol] + H+ [cytosol] + Phosphate [cytosol] + 1,2-dioctadecanoyl-sn-glycerol 3-phosphate [periplasm]
   Genes: WP_035903133.1 or WP_035903625.1

57. Phosphatidate transport via ABC system (n-C18:1, periplasm)
   ATP [cytosol] + H2O [cytosol] + 1,2-dioctadec-11-enoyl-sn-glycerol 3-phosphate [cytosol] -> ADP [cytosol] + H+ [cytosol] + Phosphate [cytosol] + 1,2-dioctadec-11-enoyl-sn-glycerol 3-phosphate [periplasm]
   Genes: WP_035903133.1 or WP_035903625.1

58. Phosphatidylethanolamine transport via ABC system (n-C12:0, periplasm)
   ATP [cytosol] + H2O [cytosol] + Phosphatidylethanolamine (didodecanoyl, n-C12:0) [cytosol] -> ADP [cytosol] + H+ [cytosol] + Phosphate [cytosol] + Phosphatidylethanolamine (didodecanoyl, n-C12:0) [periplasm]
   Genes: WP_035903133.1 or WP_035903625.1 or WP_035904310.1

59. Phosphatidylethanolamine transport via ABC system (n-C14:0, periplasm)
   ATP [cytosol] + H2O [cytosol] + Phosphatidylethanolamine (ditetradecanoyl, n-C14:0) [cytosol] -> ADP [cytosol] + H+ [cytosol] + Phosphate [cytosol] + Phosphatidylethanolamine (ditetradecanoyl, n-C14:0) [periplasm]
   Genes: WP_035903133.1 or WP_035903625.1

60. Phosphatidylethanolamine transport via ABC system (n-C14:1, periplasm)
   ATP [cytosol] + H2O [cytosol] + Phosphatidylethanolamine (ditetradec-7-enoyl, n-C14:1) [cytosol] -> ADP [cytosol] + H+ [cytosol] + Phosphate [cytosol] + Phosphatidylethanolamine (ditetradec-7-enoyl, n-C14:1) [periplasm]
   Genes: WP_035903133.1 or WP_035903625.1

61. Phosphatidylethanolamine transport via ABC system (n-C16:0, periplasm)
   ATP [cytosol] + H2O [cytosol] + Phosphatidylethanolamine (dihexadecanoyl, n-C16:0) [cytosol] -> ADP [cytosol] + H+ [cytosol] + Phosphate [cytosol] + Phosphatidylethanolamine (dihexadecanoyl, n-C16:0) [periplasm]
   Genes: WP_035903133.1 or WP_035903625.1 or WP_035904310.1

62. Phosphatidylethanolamine transport via ABC system (n-C18:0, periplasm)
   ATP [cytosol] + H2O [cytosol] + Phosphatidylethanolamine (dioctadecanoyl, n-C18:0) [cytosol] -> ADP [cytosol] + H+ [cytosol] + Phosphate [cytosol] + Phosphatidylethanolamine (dioctadecanoyl, n-C18:0) [periplasm]
   Genes: WP_035903133.1 or WP_035903625.1 or WP_035904310.1

63. Phosphatidylethanolamine transport via ABC system (n-C18:1, periplasm)
   ATP [cytosol] + H2O [cytosol] + Phosphatidylethanolamine (dioctadec-11-enoyl, n-C18:1) [cytosol] -> ADP [cytosol] + H+ [cytosol] + Phosphate [cytosol] + Phosphatidylethanolamine (dioctadec-11-enoyl, n-C18:1) [periplasm]
   Genes: WP_035903133.1 or WP_035903625.1 or WP_035904310.1

64. Phosphatidylglycerol transport via ABC system (n-C12:0, periplasm)
   ATP [cytosol] + H2O [cytosol] + Phosphatidylglycerol (didodecanoyl, n-C12:0) [cytosol] -> ADP [cytosol] + H+ [cytosol] + Phosphate [cytosol] + Phosphatidylglycerol (didodecanoyl, n-C12:0) [periplasm]
   Genes: WP_035903133.1 or WP_035903625.1

65. Phosphatidylglycerol transport via ABC system (n-C14:0, periplasm)
   ATP [cytosol] + H2O [cytosol] + Phosphatidylglycerol (ditetradecanoyl, n-C14:0) [cytosol] -> ADP [cytosol] + H+ [cytosol] + Phosphate [cytosol] + Phosphatidylglycerol (ditetradecanoyl, n-C14:0) [periplasm]
   Genes: WP_035903133.1 or WP_035903625.1

66. Phosphatidylglycerol transport via ABC system (n-C14:1, periplasm)
   ATP [cytosol] + H2O [cytosol] + Phosphatidylglycerol (ditetradec-7-enoyl, n-C14:1) [cytosol] -> ADP [cytosol] + H+ [cytosol] + Phosphate [cytosol] + Phosphatidylglycerol (ditetradec-7-enoyl, n-C14:1) [periplasm]
   Genes: WP_035903133.1 or WP_035903625.1

67. Phosphatidylglycerol transport via ABC system (n-C16:0, periplasm)
   ATP [cytosol] + H2O [cytosol] + Phosphatidylglycerol (dihexadecanoyl, n-C16:0) [cytosol] -> ADP [cytosol] + H+ [cytosol] + Phosphate [cytosol] + Phosphatidylglycerol (dihexadecanoyl, n-C16:0) [periplasm]
   Genes: WP_035903133.1 or WP_035903625.1

68. Phosphatidylglycerol transport via ABC system (n-C16:1, periplasm)
   ATP [cytosol] + H2O [cytosol] + Phosphatidylglycerol (dihexadec-9-enoyl, n-C16:1) [cytosol] -> ADP [cytosol] + H+ [cytosol] + Phosphate [cytosol] + Phosphatidylglycerol (dihexadec-9-enoyl, n-C16:1) [periplasm]
   Genes: WP_035903133.1 or WP_035903625.1

69. Phosphatidylglycerol transport via ABC system (n-C18:0, periplasm)
   ATP [cytosol] + H2O [cytosol] + Phosphatidylglycerol (dioctadecanoyl, n-C18:0) [cytosol] -> ADP [cytosol] + H+ [cytosol] + Phosphate [cytosol] + Phosphatidylglycerol (dioctadecanoyl, n-C18:0) [periplasm]
   Genes: WP_035903133.1 or WP_035903625.1

70. Phosphatidylglycerol transport via ABC system (n-C18:1, periplasm)
   ATP [cytosol] + H2O [cytosol] + Phosphatidylglycerol (dioctadec-11-enoyl, n-C18:1) [cytosol] -> ADP [cytosol] + H+ [cytosol] + Phosphate [cytosol] + Phosphatidylglycerol (dioctadec-11-enoyl, n-C18:1) [periplasm]
   Genes: WP_035903133.1 or WP_035903625.1

71. Phosphatidylglycerophosphate transport via ABC system (n-C16:0, periplasm)
   ATP [cytosol] + H2O [cytosol] + Phosphatidylglycerophosphate (dihexadecanoyl, n-C16:0) [cytosol] -> ADP [cytosol] + H+ [cytosol] + Phosphate [cytosol] + Phosphatidylglycerophosphate (dihexadecanoyl, n-C16:0) [periplasm]
   Genes: WP_035903133.1 or WP_035903625.1 or WP_035904310.1

72. Inorganic diphosphatase (one proton translocation) (periplasm), EC 3.6.1.1
   H2O [cytosol] + Diphosphate [cytosol] -> 2 Phosphate [cytosol] + H+ [periplasm]
   Genes: WP_035903616.1

73. Na+/Propionate symporter (periplasm)
   Sodium [periplasm] + Propionate (n-C3:0) [periplasm] -> Sodium [cytosol] + Propionate (n-C3:0) [cytosol]

74. L-Prolinylglycine (Pro-Gly) transport via ABC system (periplasm)
   ATP [cytosol] + H2O [cytosol] + L-Prolinylglycine [periplasm] -> ADP [cytosol] + H+ [cytosol] + Phosphate [cytosol] + L-Prolinylglycine [cytosol]
   Genes: (WP_035902331.1 and WP_035902332.1 and WP_035902428.1 and WP_052111710.1 and WP_084763963.1) or (WP_035902331.1 and WP_035902428.1 and WP_035902432.1 and WP_052111710.1 and WP_084763963.1)

75. Putrescine transport via ABC system (periplasm), EC 3.6.3.31
   ATP [cytosol] + H2O [cytosol] + Putrescine [periplasm] -> ADP [cytosol] + H+ [cytosol] + Phosphate [cytosol] + Putrescine [cytosol]
   Genes: WP_035904372.1

76. D-ribose transport via ABC system (periplasm), EC 3.6.3.17
   ATP [cytosol] + H2O [cytosol] + D-Ribose [periplasm] -> ADP [cytosol] + H+ [cytosol] + Phosphate [cytosol] + D-Ribose [cytosol]
   Genes: WP_084764157.1

77. Salmochelin S4 transport via ABC system periplasm
   ATP [cytosol] + H2O [cytosol] + Salmochelin-S4 [cytosol] -> ADP [cytosol] + H+ [cytosol] + Phosphate [cytosol] + Salmochelin-S4 [periplasm]
   Genes: WP_084764309.1

78. Shikimate transport in via proton symport (periplasm)
   H+ [periplasm] + Shikimate [periplasm] -> H+ [cytosol] + Shikimate [cytosol]
   Genes: WP_084764302.1

79. D Tartrate facilitated transport periplasm
   D-tartrate [periplasm] <-> D-tartrate [cytosol]

80. Taurine transport via ABC system (periplasm), EC 3.6.3.36
   ATP [cytosol] + H2O [cytosol] + Taurine [periplasm] -> ADP [cytosol] + H+ [cytosol] + Phosphate [cytosol] + Taurine [cytosol]

81. Thymidine transport in via proton symport (periplasm)
   H+ [periplasm] + Thymidine [periplasm] <-> H+ [cytosol] + Thymidine [cytosol]

82. Uracil transport in via proton symport (periplasm)
   H+ [periplasm] + Uracil [periplasm] -> H+ [cytosol] + Uracil [cytosol]
   Genes: WP_035906890.1

83. Uridine transport in via proton symport (periplasm)
   H+ [periplasm] + Uridine [periplasm] <-> H+ [cytosol] + Uridine [cytosol]

84. L-valine transport via ABC system (periplasm)
   ATP [cytosol] + H2O [cytosol] + L-Valine [periplasm] -> ADP [cytosol] + H+ [cytosol] + Phosphate [cytosol] + L-Valine [cytosol]
   Genes: WP_035902930.1 and WP_035903182.1 and WP_035903184.1 and WP_035903185.1 and WP_035903404.1

85. L-arabinose transport via proton symport (periplasm)
   L-Arabinose [periplasm] + H+ [periplasm] <-> L-Arabinose [cytosol] + H+ [cytosol]
   Genes: WP_035904140.1

86. L-arabinose transport via proton antiport (periplasm)
   L-Arabinose [cytosol] + H+ [periplasm] -> H+ [cytosol] + L-Arabinose [periplasm]
   Genes: WP_035904520.1

87. D-arabinose transport via proton symport (periplasm)
   H+ [periplasm] + D Arabinose [periplasm] -> H+ [cytosol] + D Arabinose [cytosol]
   Genes: WP_035904140.1

88. D-arabinose transport via proton antiport (periplasm)
   H+ [periplasm] + D Arabinose [cytosol] -> H+ [cytosol] + D Arabinose [periplasm]
   Genes: WP_035904520.1 or WP_035905674.1

89. Glutathione export via ABC system (cytoplasm to periplasm)
   ATP [cytosol] + Reduced glutathione [cytosol] + H2O [cytosol] -> ADP [cytosol] + H+ [cytosol] + Phosphate [cytosol] + Reduced glutathione [periplasm]
   Genes: WP_052112118.1

90. Reduced glutathione via ABC system (periplasm)
   ATP [cytosol] + H2O [cytosol] + Reduced glutathione [periplasm] -> ADP [cytosol] + Reduced glutathione [cytosol] + H+ [cytosol] + Phosphate [cytosol]
   Genes: WP_035903468.1 and WP_035904329.1 and WP_035904333.1 and WP_052111710.1

91. Lactose transport via proton aniport (periplasm)
   Lactose [cytosol] + H+ [periplasm] -> H+ [cytosol] + Lactose [periplasm]
   Genes: WP_035904520.1

92. Lactose transport via proton symport (periplasm)
   H+ [periplasm] + Lactose [periplasm] <-> H+ [cytosol] + Lactose [cytosol]

93. Melibiose transport in via symport (periplasm)
   H+ [periplasm] + Melibiose [periplasm] -> H+ [cytosol] + Melibiose [cytosol]
   Genes: WP_084764621.1

94. Melibiose transport in via antiport (periplasm)
   Melibiose [cytosol] + H+ [periplasm] -> H+ [cytosol] + Melibiose [periplasm]
   Genes: WP_035904520.1

95. L-threonine transport via ABC system (periplasm)
   ATP [cytosol] + H2O [cytosol] + L-Threonine [periplasm] -> ADP [cytosol] + H+ [cytosol] + Phosphate [cytosol] + L-Threonine [cytosol]
   Genes: WP_035902930.1 and WP_035903182.1 and WP_035903184.1 and WP_035903185.1 and WP_035903404.1

96. L-threonine efflux transport via proton antiport (periplasm)
   L-Threonine [cytosol] + H+ [periplasm] -> H+ [cytosol] + L-Threonine [periplasm]
   Genes: WP_035903407.1

Genes: WP_035904409.1, WP_035902331.1, WP_035902332.1, WP_035902428.1, WP_052111710.1, WP_084763963.1, WP_035902432.1, WP_035904140.1, WP_035904520.1, WP_035905083.1, WP_035904322.1, WP_035906899.1, WP_052112329.1, WP_035902950.1, WP_035901662.1, WP_035901663.1, WP_035903134.1, WP_084764450.1, WP_035905674.1, WP_035904149.1, WP_035907323.1, WP_084764309.1, WP_035903777.1, WP_052112107.1, WP_052112294.1, WP_052112118.1, WP_035903468.1, WP_035904329.1, WP_035904333.1, WP_052112363.1, WP_035902930.1, WP_035903182.1, WP_035903184.1, WP_035903185.1, WP_035903404.1, WP_035903634.1, WP_035902796.1, WP_084764621.1, WP_035903133.1, WP_035903625.1, WP_035904310.1, WP_035903616.1, WP_035904372.1, WP_084764157.1, WP_084764302.1, WP_035903407.1, WP_035906890.1